D-glucarate degradation in Glycomyces terrestris

Class: Carbohydrate acid metabolism. Proteins placed by automatic annotation (unreviewed entries).

Sub-pathway: 2,5-dioxopentanoate from D-glucarate
Step 1 of 2: glucarate dehydratase (EC 4.2.1.40). Genes: gudD (EIW28_09325, A0A426V1I0)
  D-glucarate = 5-dehydro-4-deoxy-D-glucarate + H2O [RHEA:14573]
Step 2 of 2: 5-dehydro-4-deoxyglucarate dehydratase (EC 4.2.1.41). Genes: kdgD (EIW28_09315, A0A426V1F7)
  5-dehydro-4-deoxy-D-glucarate + H(+) = 2,5-dioxopentanoate + CO2 + H2O [RHEA:24608]
